Asparagine biosynthesis in Thermoleophilum album YS-3

Genome GCF_028867705.1 (Actinomycetota); 1 of 2 orthologous groups present.

- AsnB, Asparagine synthetase B (glutamine-hydrolyzing) (COG0367; EC 6.3.5.4): JDY09_RS06905 (WP_274716193.1, 650 aa)
  L-aspartate + L-glutamine + ATP + H2O = L-asparagine + L-glutamate + AMP + diphosphate + H(+)
Not found in this genome: AsnA (COG2502)
